Organism: Bradyrhizobium cytisi. Proteins placed by automatic annotation (unreviewed entries).

Member: glycine hydroxymethyltransferase (EC 2.1.2.1); D-alanine 2-hydroxymethyltransferase (EC 2.1.2.7). Genes: glyA (FXB38_24500, A0A5S4WET5)
  (6R)-5,10-methylene-5,6,7,8-tetrahydrofolate + glycine + H2O = (6S)-5,6,7,8-tetrahydrofolate + L-serine [RHEA:15481]
  (6R)-5,10-methylene-5,6,7,8-tetrahydrofolate + D-alanine + H2O = 2-methylserine + (6S)-5,6,7,8-tetrahydrofolate [RHEA:10064]
Member: methylenetetrahydrofolate reductase (NADH) (EC 1.5.1.54); methylenetetrahydrofolate reductase [NAD(P)H] (EC 1.5.1.20). Genes: metF (FXB38_33965, A0A5S4W6P2)
  (6S)-5-methyl-5,6,7,8-tetrahydrofolate + NAD(+) = (6R)-5,10-methylene-5,6,7,8-tetrahydrofolate + NADH + H(+) [RHEA:19821]
Member: methylenetetrahydrofolate dehydrogenase (NADP(+)) (EC 1.5.1.5); methenyltetrahydrofolate cyclohydrolase (EC 3.5.4.9). Genes: folD (FXB38_20695, A0A5S4X0K1)
  (6R)-5,10-methylene-5,6,7,8-tetrahydrofolate + NADP(+) = (6R)-5,10-methenyltetrahydrofolate + NADPH [RHEA:22812]
  (6R)-5,10-methenyltetrahydrofolate + H2O = (6R)-10-formyltetrahydrofolate + H(+) [RHEA:23700]
Member: methenyltetrahydrofolate cyclohydrolase (EC 3.5.4.9); methylenetetrahydrofolate dehydrogenase (NADP(+)) (EC 1.5.1.5). Genes: folD (FXB38_38845, A0A5S4W186)
  (6R)-5,10-methenyltetrahydrofolate + H2O = (6R)-10-formyltetrahydrofolate + H(+) [RHEA:23700]
  (6R)-5,10-methylene-5,6,7,8-tetrahydrofolate + NADP(+) = (6R)-5,10-methenyltetrahydrofolate + NADPH [RHEA:22812]

Pathway: tetrahydrofolate interconversion (one-carbon metabolism) in Bradyrhizobium cytisi.
